Protoheme biosynthesis in Candidatus Wolbachia massiliensis

Class: Porphyrin-containing compound metabolism. Proteins placed by automatic annotation (unreviewed entries).

Sub-pathway: protoheme from protoporphyrin-IX
Step 1 of 1: protoporphyrin ferrochelatase (EC 4.98.1.1); coproporphyrin ferrochelatase (EC 4.99.1.9). Genes: hemH (ID128_04455, A0A7L7YLC0)
  heme b + 2 H(+) = protoporphyrin IX + Fe(2+) [RHEA:22584]
  Fe-coproporphyrin III + 2 H(+) = coproporphyrin III + Fe(2+) [RHEA:49572]
